A KEGG organism pathway
Organism: Caulobacter segnis (Prokaryotes > Bacteria > Alphaproteobacteria > Caulobacter)
Projected from a reference pathway through KEGG orthologs, so not all of it need apply to this organism.

Genes
- Cseg_0006: DNA mismatch repair protein MutS [K03555]
- Cseg_3684: DNA mismatch repair protein MutL [K03572]
- Cseg_1452: UvrD/REP helicase [K03657; EC 5.6.2.4]
- Cseg_2898: exodeoxyribonuclease VII, large subunit [K03601; EC 3.1.11.6]
- Cseg_1360: exodeoxyribonuclease VII, small subunit [K03602; EC 3.1.11.6]
- Cseg_1686: single-stranded-DNA-specific exonuclease RecJ [K07462; EC 3.1.-.-]
- Cseg_1947: single-strand binding protein [K03111]
- Cseg_2214: DNA polymerase III, alpha subunit [K02337; EC 2.7.7.7]
- Cseg_3890: DNA polymerase III, subunits gamma and tau [K02343; EC 2.7.7.7]
- Cseg_4237: DNA polymerase III, delta subunit [K02340; EC 2.7.7.7]
- Cseg_2122: DNA polymerase III, delta prime subunit [K02341; EC 2.7.7.7]
- Cseg_2490: Exonuclease RNase T and DNA polymerase III [K02342; EC 2.7.7.7]
- Cseg_2966: Exonuclease RNase T and DNA polymerase III [K02342; EC 2.7.7.7]
- Cseg_4220: DNA polymerase III, epsilon subunit [K02342; EC 2.7.7.7]
- Cseg_2287: DNA polymerase III chi subunit HolC [K02339; EC 2.7.7.7]
- Cseg_1445: DNA ligase, NAD-dependent [K01972; EC 6.5.1.2]

Name of this pathway: Mismatch repair - Caulobacter segnis
KEGG pathway cse03430
Class: Genetic Information Processing > Replication and repair

DNA mismatch repair (MMR) is a highly conserved biological pathway that plays a key role in maintaining genomic stability. MMR corrects DNA mismatches generated during DNA replication, thereby preventing mutations from becoming permanent in dividing cells. MMR also suppresses homologous recombination and was recently shown to play a role in DNA damage signaling. Defects in MMR are associated with genome-wide instability, predisposition to certain types of cancer including HNPCC, resistance to certain chemotherapeutic agents, and abnormalities in meiosis and sterility in mammalian systems. The Escherichia coli MMR pathway has been extensively studied and is well characterized. In E. coli, the mismatch-activated MutS-MutL-ATP complex licenses MutH to incise the nearest unmethylated GATC sequence. UvrD and an exonuclease generate a gap. This gap is filled by pol III and DNA ligase. The GATC sites are then methylated by Dam. Several human MMR proteins have been identified based on their homology to E. coli MMR proteins. These include human homologs of MutS and MutL. Although E. coli MutS and MutL proteins are homodimers, human MutS and MutL homologs are heterodimers. The role of hemimethylated dGATC sites as a signal for strand discrimination is not conserved from E. coli to human. Human MMR is presumed to be nick-directed in vivo, and is thought to discriminate daughter and template strands using a strand-specific nick.
